# D-Amino acid metabolism - Anas acuta (northern pintail)
KEGG pathway aacu00470
Organism: Anas acuta (northern pintail) (Eukaryotes > Animals > Birds > Anseriformes)
Genes are placed on KEGG's reference pathway by orthology. The organism may not use every step.
Only part of this genome's gene assignments is listed here.
Class: Metabolism > Metabolism of other amino acids

Reactions
cis-4-Hydroxy-D-proline => 1-Pyrroline-4-hydroxy-2-carboxylate. cis-4-Hydroxy-D-proline + Oxygen <=> 1-Pyrroline-4-hydroxy-2-carboxylate + Hydrogen peroxide (R04221, EC 1.4.3.3). Catalysed by D-amino-acid oxidase: DAO (137865768).
D-Ornithine => 5-Amino-2-oxopentanoic acid. D-Ornithine + H2O + Oxygen <=> 5-Amino-2-oxopentanoic acid + Ammonia + Hydrogen peroxide (R02457, EC 1.4.3.3). Catalysed by D-amino-acid oxidase: DAO.
D-Arginine => 5-Guanidino-2-oxopentanoate. D-Arginine + H2O + Oxygen <=> 5-Guanidino-2-oxopentanoate + Ammonia + Hydrogen peroxide (R02923, EC 1.4.3.3). Catalysed by D-amino-acid oxidase: DAO.
D-Aspartate => Oxaloacetate. D-Aspartate + H2O + Oxygen <=> Oxaloacetate + Ammonia + Hydrogen peroxide (R00359, EC 1.4.3.1). Catalysed by D-aspartate oxidase: DDO (137854389).
D-Glutamine => D-Glutamate. D-Glutamine + H2O <=> D-Glutamate + Ammonia (R01579, EC 3.5.1.2). Catalysed by glutaminase: GLS (137858577).
D-Glutamate => 5-Oxo-D-proline. D-Glutamate <=> 5-Oxo-D-proline + H2O (R01583, EC 4.2.1.48). Catalysed by D-glutamate cyclase: DGLUCY (137856981).
D-Serine <=> Pyruvate. D-Serine <=> Pyruvate + Ammonia (R00221, EC 4.3.1.18). Catalysed by D-serine ammonia-lyase: 137851991.
D-Proline => 1-Pyrroline-2-carboxylate. D-Proline + Oxygen <=> 1-Pyrroline-2-carboxylate + Hydrogen peroxide (R02894, EC 1.4.3.3). Catalysed by D-amino-acid oxidase: DAO.
